Type IX secretion/gliding motility system in Constantimarinum furrinae ALE3EI

Genome GCF_014295415.1 (Bacteroidota); 15 of 17 orthologous groups present.

- PorK, Type IX secretion system/gliding motility periplasmic component PorK/GldK, forms PorK-PorN ring (COG6063): ALE3EI_RS02425 (WP_186990481.1, 457 aa)
- PorL, Type IX secretion system/gliding motility motor stator component PorL/GldL (COG6064): ALE3EI_RS02420 (WP_186990479.1, 214 aa)
- PorM, Type IX secretion system/gliding motility motor rotor component PorM/GldM (COG6065): ALE3EI_RS02415 (WP_186990477.1, 524 aa)
- PorN, Type IX secretion system/gliding motility periplasmic component PorN/GldN, forms PorK-PorN ring (COG6066): ALE3EI_RS02410 (WP_186990475.1, 300 aa)
- PorP, Outer membrane porin, includes type IX secretion system component PorP/SprF (COG6067): ALE3EI_RS02080 (WP_186990352.1, 307 aa), ALE3EI_RS03915 (WP_186991041.1, 304 aa), ALE3EI_RS06475 (WP_186992100.1, 333 aa), ALE3EI_RS08690 (WP_186987880.1, 313 aa), ALE3EI_RS10950 (WP_186988607.1, 310 aa)
- PorQ, Type IX secretion system outer membrane component PorQ (COG6068): ALE3EI_RS11735 (WP_186988886.1, 339 aa)
- PorT, Type IX secretion system outer membrane porin PorT/SprT, contains beta-barrel domain (COG6069): ALE3EI_RS01610 (WP_186990174.1, 235 aa), ALE3EI_RS05930 (WP_186991895.1, 233 aa), ALE3EI_RS11810 (WP_186988913.1, 179 aa), ALE3EI_RS11815 (WP_186988915.1, 189 aa), ALE3EI_RS11820 (WP_186988917.1, 181 aa)
- PorU, Type IX secretion system sortase component PorU (COG6070): ALE3EI_RS07215 (WP_233279936.1, 1286 aa)
- PorV, Type IX secretion system outer membrane component PorV/LptO (COG6071): ALE3EI_RS00510 (WP_186989762.1, 355 aa), ALE3EI_RS07220 (WP_186987617.1, 387 aa)
- PorW, Type IX secretion system component PorW/SprE, contains TPR repeats (COG6072): ALE3EI_RS04480 (WP_233279999.1, 828 aa)
- Plug, Type IX secretion system periplasmic plug component (COG6074): ALE3EI_RS01515 (WP_186990137.1, 417 aa)
- PorX, Response regulator PorX of type IX secretion system, combines REC and PglZ domains (COG6076): ALE3EI_RS10750 (WP_186988531.1, 516 aa)
- SprA, Type IX secretion system outer membrane translocon component Sov/SprA (COG6073): ALE3EI_RS06320 (WP_186992318.1, 2397 aa)
- CTD-A, Type IX system secreted protein, contains C-terminal sorting domain type A (COG6083): ALE3EI_RS00015 (WP_186989592.1, 460 aa), ALE3EI_RS00095 (WP_186989624.1, 449 aa), ALE3EI_RS00435 (WP_186989734.1, 410 aa), ALE3EI_RS00755 (WP_186989854.1, 582 aa), ALE3EI_RS01000 (WP_186989946.1, 303 aa), ALE3EI_RS01005 (WP_186989948.1, 311 aa), ALE3EI_RS01190 (WP_186990011.1, 290 aa), ALE3EI_RS01480 (WP_186990123.1, 1582 aa), ALE3EI_RS01690 (WP_186990203.1, 375 aa), ALE3EI_RS01870 (WP_186990269.1, 269 aa), ALE3EI_RS01885 (WP_186990275.1, 551 aa), ALE3EI_RS02095 (WP_186990358.1, 268 aa), ALE3EI_RS02875 (WP_186990656.1, 529 aa), ALE3EI_RS03355 (WP_186990836.1, 580 aa), ALE3EI_RS03620 (WP_186990933.1, 167 aa), ALE3EI_RS03625 (WP_186990935.1, 1343 aa), ALE3EI_RS03700 (WP_186990962.1, 872 aa), ALE3EI_RS03710 (WP_186990966.1, 719 aa), ALE3EI_RS03815 (WP_186991003.1, 638 aa), ALE3EI_RS03820 (WP_186991005.1, 470 aa), ALE3EI_RS04310 (WP_186991184.1, 1297 aa), ALE3EI_RS04390 (WP_186991221.1, 909 aa), ALE3EI_RS04890 (WP_186991457.1, 538 aa), ALE3EI_RS05500 (WP_186991737.1, 565 aa), ALE3EI_RS06970 (WP_186987572.1, 1038 aa), ALE3EI_RS07185 (WP_186987614.1, 834 aa), ALE3EI_RS08010 (WP_186987763.1, 380 aa), ALE3EI_RS08100 (WP_186987780.1, 235 aa), ALE3EI_RS08215 (WP_186987801.1, 1259 aa), ALE3EI_RS08750 (WP_186987892.1, 1209 aa), ALE3EI_RS08785 (WP_186987899.1, 831 aa), ALE3EI_RS09465 (WP_186988069.1, 1280 aa), ALE3EI_RS09595 (WP_186988110.1, 335 aa), ALE3EI_RS09670 (WP_186988138.1, 1147 aa), ALE3EI_RS09790 (WP_186988186.1, 798 aa), ALE3EI_RS09800 (WP_233279951.1, 974 aa), ALE3EI_RS09805 (WP_186988190.1, 719 aa), ALE3EI_RS09935 (WP_186988227.1, 190 aa), ALE3EI_RS10265 (WP_186988351.1, 388 aa), ALE3EI_RS10450 (WP_186988419.1, 293 aa), ALE3EI_RS10985 (WP_186988620.1, 772 aa), ALE3EI_RS11035 (WP_186988638.1, 566 aa), ALE3EI_RS11610 (WP_186988841.1, 470 aa), ALE3EI_RS11880 (WP_186988936.1, 610 aa), ALE3EI_RS12060 (WP_186988994.1, 347 aa), ALE3EI_RS12430 (WP_186989136.1, 390 aa), ALE3EI_RS13300 (WP_186989462.1, 580 aa), ALE3EI_RS13455 (WP_186989515.1, 429 aa), ALE3EI_RS13565 (WP_186989555.1, 1015 aa), ALE3EI_RS13570 (WP_186989557.1, 1047 aa), ALE3EI_RS13770 (WP_186990940.1, 2522 aa)
- CTD-B, Type IX system secreted protein, contains C-terminal sorting domain type B (COG6085): ALE3EI_RS02085 (WP_186990354.1, 1350 aa), ALE3EI_RS03905 (WP_186991039.1, 663 aa), ALE3EI_RS03910 (WP_186991040.1, 704 aa), ALE3EI_RS06470 (WP_186992099.1, 1806 aa), ALE3EI_RS07870 (WP_186987738.1, 1882 aa), ALE3EI_RS07875 (WP_186987739.1, 1900 aa), ALE3EI_RS08685 (WP_186987879.1, 3986 aa), ALE3EI_RS09040 (WP_186987947.1, 808 aa), ALE3EI_RS10955 (WP_186988609.1, 1222 aa)
Not found in this genome: SprB (COG6075), CTD-C (COG6086)
